MapMan bin: Phytohormone action > signalling peptides > NCRP (non-cysteine-rich-peptide) category > CEP-peptide activity > CEP-precursor polypeptide
Species: Eucalyptus grandis
Database: MapMan bin assignment (PLAZA 5.0)
Identifier: 11.10.1.3.1
Parent bin: Phytohormone action > signalling peptides > NCRP (non-cysteine-rich-peptide) category > CEP-peptide activity

Genes assigned to this bin (12):
- Eucgr.I00950
- Eucgr.F04320
- Eucgr.H02001
- LOC104418585 (hypothetical protein)
- Eucgr.F00020
- Eucgr.F04319
- Eucgr.H02927
- Eucgr.L02748
- Eucgr.I00948
- Eucgr.F04318
- Eucgr.I00951
- Eucgr.I00947
